Organism: Cucumis sativus L.
Source: MapMan bin assignment (PLAZA 5.0)

Genes assigned to this bin (12):
CsaV3_2G009750, CsaV3_3G040190, CsaV3_3G040210, CsaV3_3G041450, CsaV3_4G035330, CsaV3_5G010690, CsaV3_5G010710, CsaV3_5G012350, CsaV3_5G032720, CsaV3_5G036080, CsaV3_6G036610, CsaV3_7G032130

MapMan bin: Solute transport > carrier-mediated transport > APC superfamily > AAAP family > solute transporter (AAAP)
Identifier: 24.2.3.4.7
Parent bin: Solute transport > carrier-mediated transport > APC superfamily > AAAP family
